Pathway: Mannose type O-glycan biosynthesis - Cellulomonas dongxiuzhuiae
KEGG pathway cdon00515
Organism: Cellulomonas dongxiuzhuiae (Prokaryotes > Bacteria > Actinomycetota > Cellulomonas)
Genes are placed on KEGG's reference pathway by orthology. The organism may not use every step.
Only part of this genome's gene assignments is listed here.
Class: Metabolism > Glycan biosynthesis and metabolism

Reactions:
Dolichyl phosphate D-mannose + [Protein]-L-serine => (Man)1 (Ser/Thr)1. Dolichyl phosphate D-mannose + [Protein]-L-serine <=> Dolichyl phosphate + G13027 (R07620, EC 2.4.1.109). Catalysed by dolichyl-phosphate-mannose-protein mannosyltransferase: KKR89_04210.
